Organism: Chondrus crispus
Source: MapMan bin assignment (Mercator4 X4, Ensembl Plants 39)

Genes assigned to this bin (1):
- rps8 (30S ribosomal protein S8)

MapMan bin: Protein biosynthesis > organelle translation machineries > plastidial ribosome > small subunit proteome > psRPS8 component
Identifier: 17.6.2.2.8
Parent bin: Protein biosynthesis > organelle translation machineries > plastidial ribosome > small subunit proteome
